Lipid metabolism > phytosterol biosynthesis
Pisum sativum, MapMan bin assignment (PLAZA 5.0)

Identifier: 5.5
Parent bin: Lipid metabolism
Child terms with annotated genes: Lipid metabolism > phytosterol biosynthesis > plant sterol pathway (11); Lipid metabolism > phytosterol biosynthesis > phytosterol C4-demethylation complex (11); Lipid metabolism > phytosterol biosynthesis > phytosterol glycosylation (3); Lipid metabolism > phytosterol biosynthesis > phytosterol esterification (5); Lipid metabolism > phytosterol biosynthesis > phytosterol homeostasis (1)

Lipid metabolism > phytosterol biosynthesis > plant sterol pathway (11):
- Psat1g190840
- Psat0s401g0040
- Psat5g295440
- Psat7g174000
- Psat5g169720
- Psat5g011680
- Psat6g078920
- Psat1g082040
- Psat1g039080
- Psat5g210200
- Psat4g225960

Lipid metabolism > phytosterol biosynthesis > phytosterol C4-demethylation complex (11):
Psat0s2968g0080, Psat3g116080, Psat3g116200, Psat3g063480, Psat0s4720g0160, Psat7g209160, Psat4g068440, Psat0s3617g0080, Psat2g110480, Psat5g019760, Psat0s2525g0120

Lipid metabolism > phytosterol biosynthesis > phytosterol glycosylation (3):
- Psat3g105000
- Psat6g200840
- Psat7g232480

Lipid metabolism > phytosterol biosynthesis > phytosterol esterification (5):
- Psat1g176360
- Psat3g055720
- Psat1g176320
- Psat5g172720
- Psat0s3331g0040

Lipid metabolism > phytosterol biosynthesis > phytosterol homeostasis (1):
Psat1g221200
